Transport in Leclercia pneumoniae
Subsystem of 2815358.3 (emmamglass/ProbioticsAndWomensHealth), a genome-scale metabolic model of Leclercia pneumoniae. It holds 39 reactions.
The model file names no subsystems; reactions are grouped by the subsystem or pathway that their identifiers have in BiGG, VMH, KEGG or MetaCyc, so a group may be only a fragment of its pathway.

- L-Valine [extracellular] <=> L-Valine [cytosol]. Trans-Rxnbwi-115362.Ce.Maizeexp.Val_Val, no gene assigned.
- Choline [extracellular] + H2O [extracellular] + ATP [cytosol] => ADP [cytosol] + Phosphate [cytosol] + H+ [cytosol] + Choline [cytosol]. Choline Transport Via Abc System, no gene assigned.
- Adenosine [extracellular] <=> Adenosine [cytosol]. adenosine transport via diffusion (extracellular to periplasm), no gene assigned.
- 3 Phosphate [extracellular] + 14 H+ [extracellular] + 3 ADP [cytosol] <=> 3 H2O [cytosol] + 3 ATP [cytosol] + 11 H+ [cytosol]. Light_rxn_2, no gene assigned.
- Folate [extracellular] + H+ [extracellular] <=> H+ [cytosol] + Folate [cytosol]. Folate Transport Via Proton Simport, no gene assigned.
- Malonate [extracellular] + Na+ [extracellular] <=> Malonate [cytosol] + Na+ [cytosol]. transport of malonate [extraorganism-cytosol](secondary symport), no gene assigned.
- 2 H+ [extracellular] + Malonate [extracellular] <=> 2 H+ [cytosol] + Malonate [cytosol]. Malonate transport via proton symport, no gene assigned.
- 2 NADPH [cytosol] + O2 [cytosol] + 14 H+ [cytosol] => 2 H2O [extracellular] + 2 NADP [cytosol] + 12 H+ [extracellular]. Light_rxn_1, no gene assigned.
- Oxaloacetate [extracellular] + Citrate [extracellular] + H+ [extracellular] <=> Oxaloacetate [cytosol] + H+ [cytosol] + Citrate [cytosol]. JM_Cre_733, no gene assigned.
- L-Tryptophan [extracellular] + H+ [extracellular] <=> L-Tryptophan [cytosol] + H+ [cytosol]. Trans-Rxnbwi-115637.Ce.Maizeexp.Trp_Trp (EC 2.A.3.1.-), no gene assigned.
- Mn2+ [extracellular] <=> Mn2+ [cytosol]. manganese transport in via permease (no H+), no gene assigned.
- Deoxycytidine [extracellular] <=> Deoxycytidine [cytosol]. deoxycytidine transport via diffusion (extracellular to periplasm), no gene assigned.
- 2 L-Leucine [extracellular] + 2 H+ [extracellular] <=> 2 H+ [cytosol] + 2 L-Leucine [cytosol]. Cotransport of L-leucine and H+, no gene assigned.
- 2 L-Phenylalanine [extracellular] + 2 H+ [extracellular] <=> 2 L-Phenylalanine [cytosol] + 2 H+ [cytosol]. Cotransport of L-phenylalanine and H+, no gene assigned.
- Thiamin [extracellular] <=> Thiamin [cytosol]. Thiamine transport via diffusion (extracellular to periplasm), no gene assigned.
- 2 Cl- [extracellular] + H+ [extracellular] <=> H+ [cytosol] + 2 Cl- [cytosol]. Chloride/Proton Antiport, no gene assigned.
- L-Tyrosine [extracellular] + H+ [extracellular] <=> H+ [cytosol] + L-Tyrosine [cytosol]. Trans-Rxnbwi-115637.Ce.Maizeexp.Tyr_Tyr (EC 2.A.3.1.-), no gene assigned.
- 2 L-Methionine [extracellular] + 2 H+ [extracellular] <=> 2 L-Methionine [cytosol] + 2 H+ [cytosol]. Cotransport of L-methionine and H+, no gene assigned.
- BIOT [extracellular] <=> BIOT [cytosol]. TRANS-RXN0-240.cp, no gene assigned.
- Ca2+ [extracellular] <=> Ca2+ [cytosol]. calcium (Ca+2) transport via diffusion (extracellular to periplasm), no gene assigned.
- Co2+ [extracellular] <=> Co2+ [cytosol]. cobalt (Co+2) transport via diffusion (extracellular to periplasm), no gene assigned.
- Pyridoxol [extracellular] <=> Pyridoxol [cytosol]. TRANS-RXN0-205.cp, no gene assigned.
- Nicotinamide [extracellular] <=> Nicotinamide [cytosol]. Nicotinamide Transport, no gene assigned.
- H+ [extracellular] + Riboflavin [extracellular] <=> H+ [cytosol] + Riboflavin [cytosol]. Riboflavin Transport In Via Proton Symport, no gene assigned.
- Citrulline [extracellular] + H+ [extracellular] <=> H+ [cytosol] + Citrulline [cytosol]. L-Citrulline transport in via proton symport, no gene assigned.
- 2 L-Histidine [extracellular] + 2 H+ [extracellular] <=> 2 H+ [cytosol] + 2 L-Histidine [cytosol]. Cotransport of L-histidine and H+, no gene assigned.
- Mg [extracellular] <=> Mg [cytosol]. magnesium transport in/out via permease (no H+) (EC 1.A.35.-.-), no gene assigned.
- L-Aspartate [extracellular] + 2 H+ [extracellular] <=> L-Aspartate [cytosol] + 2 H+ [cytosol]. Aspartate transport via proton symport (2 H) (periplasm), no gene assigned.
- 2 L-Serine [extracellular] + 2 H+ [extracellular] <=> 2 L-Serine [cytosol] + 2 H+ [cytosol]. Cotransport of L-serine and H+, no gene assigned.
- 2 H+ [extracellular] + 2 L-Cysteine [extracellular] <=> 2 H+ [cytosol] + 2 L-Cysteine [cytosol]. Cotransport of L-cysteine and H+, no gene assigned.
- L-Threonine [extracellular] <=> L-Threonine [cytosol]. L-threonine transport via diffusion (extracellular to periplasm), no gene assigned.
- D-Glucose [extracellular] <=> D-Glucose [cytosol]. glucose transport via diffusion (extracellular to periplasm), no gene assigned.
- H+ [extracellular] + L-Isoleucine [extracellular] <=> H+ [cytosol] + L-Isoleucine [cytosol]. Trans-Rxnbwi-115637.Ce.Maizeexp.Ile_Ile, no gene assigned.
- 2 Glycine [extracellular] + 2 H+ [extracellular] <=> 2 Glycine [cytosol] + 2 H+ [cytosol]. Cotransport of L-glycine and H+, no gene assigned.
- L-Glutamate [extracellular] + L-Proline [extracellular] <=> L-Glutamate [cytosol] + L-Proline [cytosol]. -, no gene assigned.
- L-Arginine [extracellular] + L-Glutamine [extracellular] <=> L-Arginine [cytosol] + L-Glutamine [cytosol]. sodium independent glutamine/arginine exchange, no gene assigned.
- H2O [extracellular] + ATP [cytosol] + L-Asparagine [extracellular] => ADP [cytosol] + Phosphate [cytosol] + H+ [cytosol] + L-Asparagine [cytosol]. L-asparagine transport via ABC system (periplasm) (EC 3.6.3.21), no gene assigned.
- L-Lysine [extracellular] + H+ [extracellular] <=> L-Lysine [cytosol] + H+ [cytosol]. L-Lysine Transport Out Via Proton Antiport Reversible, no gene assigned.
- 2 L-Alanine [extracellular] + 2 H+ [extracellular] <=> 2 L-Alanine [cytosol] + 2 H+ [cytosol]. Cotransport of L-alanine and H+, no gene assigned.